# Hspa5
Organism: Rattus norvegicus (translated from human by orthology)
Identifier: P06761
Protein name: Endoplasmic reticulum chaperone BiP

Regulation collected from pathway and interaction resources:
- Hspa5 (Endoplasmic reticulum chaperone BiP) acts on Hspa5 [HINT, NetPath, PhosphoSite, iPTMnet; PMID 20072699, 21526763, 26655470, 27144892, 29084938, 29323281, 34941000, 15640154, 16196101, 8509403]
- A0A8I6ANJ4 activates Hspa5 [BioGRID, HINT, HPRD, IntAct, Lit-BM-17, SIGNOR; PMID 25877869, 12356756, 24473200, 29323281, 33961781]
- Eif2ak3 (Eukaryotic translation initiation factor 2-alpha kinase 3) acts on Hspa5 [BioGRID, HINT, HPRD, PhosphoPoint, SPIKE; PMID 11907036, 28534368, 37482689, 27238082, 17145710]
- Ern1 acts on Hspa5 [BioGRID, HINT, HPRD, IntAct, PhosphoPoint, SPIKE; PMID 37107185, 12637535, 26551274, 27238082]
- Prnp (Major prion protein) inhibits Hspa5 [BioGRID, HPRD, KEGG, SPIKE; PMID 10970892, 15146195, 16713569]
- A0A0G2K8Y1 acts on Hspa5 [PhosphoPoint, SPIKE; PMID 14743216, 17145710]
- A6HJQ8 acts on Hspa5 [PhosphoPoint, SPIKE; PMID 14743216, 17145710]
- A6IH00 acts on Hspa5 [PhosphoPoint, SPIKE; PMID 14743216, 17145710]
- A6IW61 acts on Hspa5 [PhosphoPoint, SPIKE; PMID 14743216, 17145710]
- Map3k1 acts on Hspa5 [PhosphoPoint, SPIKE; PMID 14743216, 17145710]
- Map3k7 (Mitogen-activated protein kinase kinase kinase 7) acts on Hspa5 [PhosphoPoint, SPIKE; PMID 14743216, 17145710]
- Ripk3 acts on Hspa5 [PhosphoPoint, SPIKE; PMID 14743216, 17145710]
- A0A0G2JUJ9 activates Hspa5 [CA1, Cui2007, Wang; PMID 10400622]
- Ate1 inhibits Hspa5 [SIGNOR; PMID 29295953]
- Atr acts on Hspa5 [SPIKE; PMID 17478428]
- Dnajb9 (DnaJ homolog subfamily B member 9) activates Hspa5 [SIGNOR; PMID 12356756]
- Herpud1 activates Hspa5 [SIGNOR; PMID 29295953]
- Map3k8 acts on Hspa5 [PhosphoPoint, SPIKE; PMID 17145710]
- Myc (Myc proto-oncogene protein) activates Hspa5 [SPIKE; PMID 17093053]
- Signalling regulators without a cited paper, each activates Hspa5: A0A8I5ZY95, Gtf2i, Nfya [Wang]
- Signalling regulators without a cited paper, each inhibits Hspa5: A6HCX9, A6JR44, Gss, Snca, Sod1, Spata2 [KEGG]; Map2k1 [Wang]
- Signalling regulators without a cited paper, each acts on Hspa5: A6J4J4 [SPIKE]; Cdnf [Guide2Pharma]
- Atf6 (Cyclic AMP-dependent transcription factor ATF-6 alpha) induces transcription of Hspa5 [ARACNe-GTEx, DoRothEA-A, ExTRI, GOA, KEGG, KEGG-MEDICUS, NTNU.Curated, RegNetwork, SIGNOR, TFactS, TRED, TRRUST, DoRothEA confidence A; PMID 10564271, 10856300, 10866666, 11256944, 12076252, 12713871, 14973138, 15899857, 16452489, 17117415, 17241871, 17522056, 19622751, 19667116, 20165829, 20801537, 22189555]
- Atf4 (Cyclic AMP-dependent transcription factor ATF-4) activates (majority of sources) or inhibits Hspa5 [ExTRI, GEREDB, GOA, Pavlidis2021, SIGNOR, TRRUST, DoRothEA confidence D; PMID 12871976, 16205636, 16788740, 18815184, 19564919, 22802018, 25681212]
- Yy1 induces transcription of Hspa5 [DoRothEA-A, ExTRI, HTRI, HTRIdb, NTNU.Curated, SIGNOR, TFactS, TRRUST, DoRothEA confidence A; PMID 15760841, 15899857, 16452489, 8972185]
- A6KTJ2 induces transcription of Hspa5 [ExTRI, GEREDB, GOA, SIGNOR; PMID 11256944, 14973138, 17522056]
- Gtf2i induces transcription of Hspa5 [ExTRI, SIGNOR, TRRUST, DoRothEA confidence D; PMID 15664986, 19097122, 21503958]
- A0A0G2JSI8 induces transcription of Hspa5 [GEREDB, HTRIdb; PMID 21125667, 20610535]
- A0A8I5ZMQ8 induces transcription of Hspa5 [DoRothEA-A, ORegAnno, PAZAR, DoRothEA confidence A; PMID 22951020]
- A6HJD2 represses transcription of Hspa5 [SIGNOR, TRRUST; PMID 18776923]
- A6KCI3 induces transcription of Hspa5 [ExTRI, NTNU.Curated, RegNetwork, TRED, DoRothEA confidence D; PMID 12871976]
- Atf2 (Cyclic AMP-dependent transcription factor ATF-2) induces transcription of Hspa5 [ExTRI, NTNU.Curated; PMID 9422727]
- Creb1 (Cyclic AMP-responsive element-binding protein 1) induces transcription of Hspa5 [ExTRI, NTNU.Curated, Pavlidis2021; PMID 12871976]
- Creb3l4 (Cyclic AMP-responsive element-binding protein 3-like protein 4) induces transcription of Hspa5 [GOA; PMID 16236796]
- Esr1 regulates transcription of Hspa5 [HTRIdb; PMID 18414489]
- Foxo1 (Forkhead box protein O1) induces transcription of Hspa5 [ExTRI, GEREDB, NTNU.Curated; PMID 20501674]
- Gata4 (Transcription factor GATA-4) induces transcription of Hspa5 [ExTRI, NTNU.Curated, TFactS; PMID 16452489]
- Hdac1 (Histone deacetylase 1) represses transcription of Hspa5 [SIGNOR, TRRUST; PMID 19417144]
- Hdac9 represses transcription of Hspa5 [TRRUST; PMID 19417144]
- Nfya induces transcription of Hspa5 [ENCODE-proximal, ExTRI, TRRUST, DoRothEA confidence D; PMID 22530004]
- Phosphorylation at Thr229 by Hspa5 [PhosphoSite]
- Phosphorylation at Thr648 by A6JJR8 [PhosphoSite]
- Binding partners, no direction known: A0A0G2K4S5 [BioGRID, HPRD; PMID 7957306]; A0A8I5ZP60 [HINT, IntAct; PMID 12840015, 20467437, 32814053]; A0A8I5ZX99 [HINT, HPRD, SPIKE; PMID 10197448, 26496610, 7724523, 16713569]; A0A8J8XB15 [BioGRID, HPRD; PMID 7957306]; A0A8J8YPS9 [BioGRID, HPRD; PMID 7957306]; A2m [HINT, HPRD; PMID 12194978, 17174955]; A6HRR6 [BioGRID, HINT, HPRD; PMID 10049727, 11294872]; A6IYD8 [Cui2007, HINT, Wang; PMID 26496610, 35271311]; A6J690 [HINT, Lit-BM-17; PMID 11162551, 26496610]; A6JEC7 [BioGRID, HINT, HPRD, NetPath; PMID 12383251, 33961781]; A6JM90 [HINT, HPRD; PMID 10777498, 26085089]; Ace2 [BioGRID, HINT, IntAct; PMID 34615619, 33965375]; Akt1 [BioGRID, Lit-BM-17; PMID 32164484, 16027165, 21445305]; Apc [SPIKE; PMID 20936779]; App [HINT, IntAct; PMID 33961781, 32814053]; Bcar1 [HPRD, SPIKE; PMID 16169070]; Cftr [HINT, SPIKE; PMID 17110338, 22038833, 26618866, 29924966, 17145710]; Ddx24 [HPRD, SPIKE; PMID 16169070]; Dmkn [IntAct, Lit-BM-17; PMID 22735594]; Dnajb11 [BioGRID, HINT, IntAct; PMID 21217698, 18923428, 20335166, 26085089, 33961781]; Dnajc10 [BioGRID, HPRD; PMID 12411443]; Dpysl5 [HPRD, SPIKE; PMID 16169070]; E9PTZ9 [BioGRID, HPRD; PMID 7957306]; Erp29 [HPRD, SPIKE; PMID 9492298, 16713569]; F1LQF2 [BioGRID, HPRD; PMID 7957306]; Grb2 [HINT, IntAct, Lit-BM-17, SPIKE; PMID 12577067, 20936779, 19380743]; Hspbp1 [HINT, HPRD; PMID 19659607, 24473200]; Hyou1 [HINT, IntAct; PMID 26496610, 33961781, 30021884]; Ldlr [BioGRID, HPRD; PMID 10906332, 16257961]; Mtnr1a [HPRD, SPIKE; PMID 17215244, 17145710]
- Binding partners, no direction known: Mtnr1b [HINT, HPRD, SPIKE; PMID 17215244, 26514267, 17145710]; Ndrg1 [HPRD, SPIKE; PMID 17220478, 17145710]; Pawr [HPRD, SPIKE; PMID 19632185]; Psme3 [HPRD, SPIKE; PMID 16169070, 16713569]; RT1-A2 [BioGRID, HPRD; PMID 7957306]; RT1-CE11 [BioGRID, HPRD; PMID 7957306]; Sec61a2 [BioGRID, Lit-BM-17; PMID 22796945, 26085089]; Srebf2 [SPIKE; PMID 20936779]; Traf6 [NetPath, SPIKE; PMID 16196101, 14743216, 17145710]; Ywhab [DOMINO, HPRD, SPIKE; PMID 15324660]